L-leucine degradation I

Organism: Sorghum bicolor
Source: SorghumBicolorCyc table of 20230103 (computationally predicted pathway/genome database)

Identifier: LEU-DEG2-PWY
Pathway class: L-leucine Degradation
Evidence in the reference record: computational

Summary (from the reference record of this pathway):
In plants the branched-chain amino acids, leucine, isoleucine and valine, can be broken down. The end products of the catabolic pathways, acetyl-CoA, propionyl-CoA and acetoacetate, enter the TCA cycle to generate energy. The branched-chain amino acids promote their own degradations, but only during seed germination, senescence, or under sugar starvation. It suggests the degradation pathways provide alternative carbon sources for the plant during severe conditions. In addition, the branched-chain amino acids and their derived alpha-keto acids are cytotoxic. Thus the degradation pathways may be an important detoxification mechanism to prevent their build-up. Degradation of the three branched-chain amino acids shares the same enzymes for the initial steps. All the Arabidopsis enzymes for leucine degradation have been detected in mitochondria [PMID 14764908], suggesting a mitochondrial location of the pathway. A few later step enzymes for isoleucine and valine degradation were not detected in this organelle. Rather, they were found in peroxisomes. It is possible that the degradation of isoleucine and valine spans mitochondria and peroxisomes in Arabidopsis [PMID 14764908]. In some other plants including mung bean and sunflower, isolated peroxisomes can convert labeled branched-chain amino acids to propionyl- and acetyl-CoAs. It indicates peroxisomes could be the sole location of branched-chain amino acid degradation pathways in certain species [PMID 16666252, 16667190].

Steps:
1. L-leucine + 2-oxoglutarate <=> L-glutamate + 4-methyl-2-oxopentanoate (EC 2.6.1.6, 2.6.1.42; BRANCHED-CHAINAMINOTRANSFERLEU-RXN)
   enzyme: leucine transaminase, encoded by Sobic.001G305600, Sobic.001G447500, Sobic.001G540100, Sobic.001G365200, Sobic.006G176600
2. 4-methyl-2-oxopentanoate + coenzyme A + NAD+ => isovaleryl-CoA + CO2 + NADH (EC 1.2.1.25; 2KETO-4METHYL-PENTANOATE-DEHYDROG-RXN)
   no enzyme is linked to this step in the database
3. isovaleryl-CoA + an oxidized electron-transfer flavoprotein + H+ => 3-methylcrotonyl-CoA + a reduced electron-transfer flavoprotein (EC 1.3.8.4; RXN0-2301)
   enzyme: isovaleryl-CoA dehydrogenase, encoded by Sobic.009G027000
4. 3-methylcrotonyl-CoA + hydrogen carbonate + ATP => 3-methylglutaconyl-CoA + ADP + phosphate + H+ (EC 6.4.1.4; METHYLCROTONYL-COA-CARBOXYLASE-RXN)
   enzyme: 3-methylcrotonyl-CoA carboxylase, encoded by Sobic.008G160700, Sobic.007G130600
5. H2O + 3-methylglutaconyl-CoA => (S)-3-hydroxy-3-methylglutaryl-CoA (EC 4.2.1.18; METHYLGLUTACONYL-COA-HYDRATASE-RXN)
   enzyme: methylglutaconyl-CoA hydratase, encoded by Sobic.004G297400, Sobic.004G297500
6. (S)-3-hydroxy-3-methylglutaryl-CoA => acetoacetate + acetyl-CoA (EC 4.1.3.4; HYDROXYMETHYLGLUTARYL-COA-LYASE-RXN)
   enzyme: hydroxymethylglutaryl-CoA lyase, encoded by Sobic.003G126500, Sobic.005G026100

Genes (12): Sobic.001G305600, Sobic.001G447500, Sobic.001G540100, Sobic.001G365200, Sobic.006G176600, Sobic.009G027000, Sobic.008G160700, Sobic.007G130600, Sobic.004G297400, Sobic.004G297500, Sobic.003G126500, Sobic.005G026100
